NAD biosynthesis in Pseudalkalibacillus hwajinpoensis KcN21-2

Genome GCF_020524205.2 (Bacilli); 6 of 9 orthologous groups present.

- NadB, Aspartate oxidase (COG0029; EC 1.4.3.16): LC071_RS04960 (WP_306109410.1, 516 aa)
  L-aspartate + O2 = iminosuccinate + H2O2
- NadA, Quinolinate synthase (COG0379; EC 2.5.1.72): LC071_RS04950 (WP_306109409.1, 367 aa)
  iminosuccinate + dihydroxyacetone phosphate = quinolinate + phosphate + 2 H2O + H(+)
- NadC, Nicotinate-nucleotide pyrophosphorylase (COG0157; EC 2.4.2.19): LC071_RS04955 (WP_226614531.1, 280 aa)
  nicotinate beta-D-ribonucleotide + CO2 + diphosphate = quinolinate + 5-phospho-alpha-D-ribose 1-diphosphate + 2 H(+)
- PncB, Nicotinate phosphoribosyltransferase (COG1488; EC 6.3.4.21): LC071_RS05895 (WP_306109439.1, 365 aa), LC071_RS09780 (WP_226615625.1, 484 aa)
  5-phospho-alpha-D-ribose 1-diphosphate + nicotinate + ATP + H2O = nicotinate beta-D-ribonucleotide + ADP + phosphate + diphosphate
- NadD, Nicotinate mononucleotide adenylyltransferase (COG1057; EC 2.7.7.18): LC071_RS04445 (WP_306109398.1, 196 aa), LC071_RS09775 (WP_226615624.1, 206 aa)
  nicotinate beta-D-ribonucleotide + ATP + H(+) = deamido-NAD(+) + diphosphate
- PncC, Nicotinamide mononucleotide deamidase (COG1546; EC 3.5.1.42): LC071_RS22195 (WP_306109277.1, 409 aa)
  beta-nicotinamide D-ribonucleotide + H2O = nicotinate beta-D-ribonucleotide + NH4(+)
Not found in this genome: NadE (COG0171), NadR (COG1056), NadR3 (COG3172)
